uracil degradation I (reductive)

Organism: Eutrema salsugineum
Source: EsalsugineumCyc enzyme list, placed on PMN pathways by enzyme name (computationally predicted pathway/genome database)

Identifier: PWY-3982
Synonyms: β-alanine biosynthesis
Pathway class: β Alanine Biosynthesis; Uracil Degradation
Linked pathways: uracil -> pyrimidine deoxyribonucleosides degradation
Evidence in the reference record: computational

Summary (from the reference record of this pathway):
General Information: Pyrimidines can be catabolized through three different pathways. The best characterized is the reductive pathway (this pathway and thymine degradation(reductive)) in which pyrimidines are reduced toβ-amino acids, CO2 and ammonia. The pathway is found in mammals, microorganisms and plants [PMID 13428755, 13416173, 8650301]. The oxidative pathway is only found in a few bacterial species and has not been characterized nearly as well. In it uracil is converted to urea and malonate via barbiturate [PMID 12981104, 14955523]. A third pathway has recently been discovered in E. coli and other bacteria, but has not been characterized yet [PMID 16540542]. β-alanine is a central component of (R)-pantothenate and γ-butyrobetaine biosynthesis. In bacteria the synthesis of β-alanine occurs through the decarboxylation of L-aspartate. This route of biosynthesis however appears to be unique to prokaryotes and absent in eukaryotes. In several plants species as well as mammals β-alanine was shown to be derived from the degradation of uracil [PMID 8650301]. Radiotracer experiments in germinating grains of Triticum sativum and whole plants of Limonium latifolium showed that uracil can be efficiently converted to the β-alanine. Experiments in Arabidopsis plants indicate that pyrimidine degradation may play an important role in re-allocating nitrogen stored in pyrimidines to general nitrogen metabolism pathways under conditions of low nitrogen [PMID 19413687]. In Arabidopsis thaliana: In Arabidopsis thaliana, at least three different enzymes have been linked to this pathway based on mutant phenotypes. Mutant plants (pyd1, pyd2, and pyd3) have increased levels of uracil and decreased release of labeled CO2 from C14-labeled uracil [PMID 19413687]. Furthermore, pyd2 and pyd3 mutants cannot survive on uracil as their sole nitrogen source indicating that these two enzymes are required for uracil catabolism. pyd1 mutants can survive on uracil and have a higher fraction of labeled uracil metabolized than the other two mutants suggesting that another may catalyze the first reaction in the pathway or that an alternative route of uracil degradation that still includes the second and and third reactions shown in this pathway [PMID 19413687]. Transcripts of all three Arabidopsis genes associated with this pathway (PYD1, 2, and 3), are up-regulated by growth under low nitrogen conditions or in the presence of high levels of uracil [PMID 19413687]. Currently, very little is known about the sub-cellular compartmentation of this pathway. But, the finding that PYD1 localizes to the plastid, PYD2 to the secretory system, and PYD3 to the cytosol indicates that this degradation pathway may be associated with more than one organelle [PMID 19413687] and that various intermediates may need to be transported during the catabolic process.

Reaction steps:
1. uracil + NADPH + H+ => 5,6-dihydrouracil + NADP+ (EC 1.3.1.2; 1.3.1.2-RXN)
   enzyme: dihydropyrimidine dehydrogenase, encoded by THHALV10020777M.G
2. H2O + 5,6-dihydrouracil => H+ + 3-ureidopropanoate (EC 3.5.2.2; DIHYDROPYRIMIDINASE-RXN)
   enzyme: dihydropyrimidinase, encoded by THHALV10013212M.G
3. 3-ureidopropanoate + H2O + 2 H+ => β-alanine + ammonium + CO2 (EC 3.5.1.6; BETA-UREIDOPROPIONASE-RXN)
   no enzyme is linked to this step in the database

Genes (2): THHALV10020777M.G, THHALV10013212M.G
